Organism: Fusarium zealandicum. Proteins placed by automatic annotation (unreviewed entries).

Member: tRNA 4-demethylwyosine synthase (AdoMet-dependent) (EC 4.1.3.44). Genes: FZEAL_972 (A0A8H4XQD4)
  N(1)-methylguanosine(37) in tRNA(Phe) + pyruvate + S-adenosyl-L-methionine = 4-demethylwyosine(37) in tRNA(Phe) + 5'-deoxyadenosine + L-methionine + CO2 + H2O [RHEA:36347]
Member: tRNA(Phe) (4-demethylwyosine(37)-C(7)) aminocarboxypropyltransferase (EC 2.5.1.114). Genes: FZEAL_4129 (A0A8H4XLW4)
  4-demethylwyosine(37) in tRNA(Phe) + S-adenosyl-L-methionine = 4-demethyl-7-[(3S)-3-amino-3-carboxypropyl]wyosine(37) in tRNA(Phe) + S-methyl-5'-thioadenosine + H(+) [RHEA:36355]
Member: tRNA(Phe) [7-(3-amino-3-carboxypropyl)wyosine(37)-O]-methyltransferase (EC 2.1.1.290); tRNA(Phe) {7-[3-amino-3-(methoxycarbonyl)propyl]wyosine(37)-N}-methoxycarbonyltransferase (EC 2.3.1.231). Genes: FZEAL_1853 (A0A8H4XP47)
  7-[(3S)-3-amino-3-carboxypropyl]wyosine(37) in tRNA(Phe) + S-adenosyl-L-methionine = 7-[(3S)-(3-amino-3-methoxycarbonyl)propyl]wyosine(37) in tRNA(Phe) + S-adenosyl-L-homocysteine [RHEA:36903]
  7-[(3S)-(3-amino-3-methoxycarbonyl)propyl]wyosine(37) in tRNA(Phe) + S-adenosyl-L-methionine + CO2 = wybutosine(37) in tRNA(Phe) + S-adenosyl-L-homocysteine + 2 H(+) [RHEA:37119]

Pathway: wybutosine-tRNA(Phe) biosynthesis (trna modification) in Fusarium zealandicum.
